Nitrate reduction (assimilation) in Streptomyces wuyuanensis

Class: Nitrogen metabolism. Proteins placed by automatic annotation (unreviewed entries).

Member: assimilatory sulfite reductase (ferredoxin) (EC 1.8.7.1). Genes: SAMN05444921_113173 (A0A1G9W7I7)
  hydrogen sulfide + 6 oxidized [2Fe-2S]-[ferredoxin] + 3 H2O = sulfite + 6 reduced [2Fe-2S]-[ferredoxin] + 7 H(+) [RHEA:23132]
